# beta-Alanine metabolism - Microplitis demolitor
KEGG pathway mdl00410
Organism: Microplitis demolitor (Eukaryotes > Animals > Insects > Hymenoptera)
Derived from the reference map by orthology, which does not show that the pathway is active here.
Class: Metabolism > Metabolism of other amino acids

Malonate semialdehyde pathway, propanoyl-CoA => acetyl-CoA (module M00013, complete in this genome)
Step 1: Propanoyl-CoA <=> Propenoyl-CoA. Electron-transferring flavoprotein + Propanoyl-CoA <=> Reduced electron-transferring flavoprotein + Propenoyl-CoA (R04432, EC 1.3.8.1). Catalysed by butyryl-CoA dehydrogenase: Arc42 (103571272). Alternatively: Propanoyl-CoA + Oxygen <=> Propenoyl-CoA + Hydrogen peroxide (R12356, EC 1.3.3.6). Catalysed by acyl-CoA oxidase: 103571631, 103574353, 103574506.
Step 2: Propenoyl-CoA <=> 3-Hydroxypropionyl-CoA. 3-Hydroxypropionyl-CoA <=> Propenoyl-CoA + H2O (R03045, EC 4.2.1.17). Catalysed by enoyl-CoA hydratase: Echs1 (103578406); enoyl-CoA hydratase / long-chain 3-hydroxyacyl-CoA dehydrogenase: Mtpalpha (103579736).
Step 3: 3-Hydroxypropionyl-CoA <=> 3-Hydroxypropanoate. 3-Hydroxypropanoate + CoA <=> 3-Hydroxypropionyl-CoA + H2O (R03158, EC 3.1.2.4). Catalysed by 3-hydroxyisobutyryl-CoA hydrolase: Hibch (103580595).
Step 4: 3-Hydroxypropanoate <=> 3-Oxopropanoate. 3-Hydroxypropanoate + NAD+ <=> 3-Oxopropanoate + NADH + H+ (R01608, EC 1.1.1.59). Catalysed by 3-hydroxyisobutyrate/3-hydroxypropionate dehydrogenase: 103570641.
Step 5: 3-Oxopropanoate => Acetyl-CoA. 3-Oxopropanoate + CoA + NAD+ <=> Acetyl-CoA + CO2 + NADH + H+ (R00705, EC 1.2.1.18, 1.2.1.27). Catalysed by malonate-semialdehyde dehydrogenase (acetylating) / methylmalonate-semialdehyde dehydrogenase: 103577441. Alternatively: 3-Oxopropanoate + CoA + NADP+ <=> Acetyl-CoA + CO2 + NADPH + H+ (R00706, EC 1.2.1.18). Catalysed by malonate-semialdehyde dehydrogenase (acetylating) / methylmalonate-semialdehyde dehydrogenase: 103577441.

Pyrimidine degradation, uracil => beta-alanine, thymine => 3-aminoisobutanoate (module M00046, complete in this genome)
Step 1: Uracil <=> 5,6-Dihydrouracil. 5,6-Dihydrouracil + NADP+ <=> Uracil + NADPH + H+ (R00978, EC 1.3.1.2). Catalysed by dihydropyrimidine dehydrogenase (NADP+): su(r) (103573726).
Step 2: 5,6-Dihydrouracil <=> 3-Ureidopropionate. 5,6-Dihydrouracil + H2O <=> 3-Ureidopropionate (R02269, EC 3.5.2.2). Catalysed by dihydropyrimidinase: CRMP (103569440).
Step 3: 3-Ureidopropionate <=> beta-Alanine. 3-Ureidopropionate + H2O <=> beta-Alanine + CO2 + Ammonia (R00905, EC 3.5.1.6). Catalysed by beta-ureidopropionase: pyd3 (103580288).
Step 4: New starting compound: Thymine => (R)-5,6-Dihydrothymine. (R)-5,6-Dihydrothymine + NADP+ <=> Thymine + NADPH + H+ (R01415, EC 1.3.1.2). Catalysed by dihydropyrimidine dehydrogenase (NADP+): su(r).
Step 5: (R)-5,6-Dihydrothymine => (R)-3-Ureidoisobutyrate. (R)-5,6-Dihydrothymine + H2O <=> (R)-3-Ureidoisobutyrate (R03055, EC 3.5.2.2). Catalysed by dihydropyrimidinase: CRMP.
Step 6: (R)-3-Ureidoisobutyrate => (R)-3-Amino-2-methylpropanoate. (R)-3-Ureidoisobutyrate + H2O <=> (R)-3-Amino-2-methylpropanoate + CO2 + Ammonia (R04666, EC 3.5.1.6). Catalysed by beta-ureidopropionase: pyd3.

Further reactions
  beta-Alanine <=> 3-Oxopropanoate. beta-Alanine + 2-Oxoglutarate <=> 3-Oxopropanoate + L-Glutamate (R00908, EC 2.6.1.19). Catalysed by 4-aminobutyrate aminotransferase / (S)-3-amino-2-methylpropionate transaminase: 103575173.
  Carnosine => beta-Alanine + L-Histidine. Carnosine + H2O <=> beta-Alanine + L-Histidine (R01166, EC 3.4.13.18). Catalysed by cytosolic nonspecific dipeptidase: Cndp2 (103573504).
  L-Aspartate => beta-Alanine. L-Aspartate <=> beta-Alanine + CO2 (R00489, EC 4.1.1.11, 4.1.1.15). Catalysed by glutamate decarboxylase: Gad1 (103576362); sulfinoalanine decarboxylase / aspartate 1-decarboxylase: black (103577526), 103579430.
  Malonyl-CoA => Acetyl-CoA. Malonyl-CoA <=> Acetyl-CoA + CO2 (R00233, EC 4.1.1.9). Catalysed by malonyl-CoA decarboxylase: 103576149.
  3-Aminopropanal => beta-Alanine. 3-Aminopropanal + NAD+ + H2O <=> beta-Alanine + NADH + H+ (R00904, EC 1.2.1.3, 1.2.1.5). Catalysed by aldehyde dehydrogenase (NAD+): 103569352, 103577129, 103577131, 103577132, Aldh (103577844); aldehyde dehydrogenase (NAD(P)+): Aldh-III (103569646); aldehyde dehydrogenase family 7 member A1: Aldh7A1 (103568681).
  4-Aminobutyraldehyde => 4-Aminobutanoate. 4-Aminobutyraldehyde + NAD+ + H2O <=> 4-Aminobutanoate + NADH + H+ (R02549, EC 1.2.1.3). Catalysed by aldehyde dehydrogenase (NAD+): 103569352, 103577129, 103577131, 103577132, Aldh; aldehyde dehydrogenase family 7 member A1: Aldh7A1.

Compounds on the reference map, across all species
Acetyl-CoA; L-Aspartate; Malonyl-CoA; beta-Alanine; Propanoyl-CoA; Uracil; L-Histidine; 3-Oxopropanoate; Spermidine; 4-Aminobutanoate; Malonate; Carnosine; 5,6-Dihydrouracil; 4-Aminobutyraldehyde; Spermine; Propynoate; Pantothenate; Propenoyl-CoA; 1,3-Diaminopropane; 3-Hydroxypropanoate; N-Acetyl-beta-alanine; beta-Alanyl-N(pi)-methyl-L-histidine; beta-Alanyl-CoA; 3-Ureidopropionate; D-4'-Phosphopantothenate; Quinolinate; beta-Alanyl-L-arginine; beta-Alanyl-L-lysine; 3-Aminopropanal; 3-Hydroxypropionyl-CoA; beta-Nitropropanoate; 3-Aminopropiononitrile

Modules complete in this genome
  Pyrimidine degradation, uracil => beta-alanine, thymine => 3-aminoisobutanoate (M00046)
  Malonate semialdehyde pathway, propanoyl-CoA => acetyl-CoA (M00013)

Related pathways
  Fatty acid biosynthesis; Pyrimidine metabolism; Alanine, aspartate and glutamate metabolism; Arginine and proline metabolism; Propanoate metabolism; Pantothenate and CoA biosynthesis
